Organism: Danio rerio

Ligands in cell-cell communication lists:
1. gh1: listed by CellChatDB; GH signalling; secreted signaling; KEGG: mmu04060; PMID 10551877

Receptor: ghrb